# Lysine biosynthesis - Chlamydia crocodili
KEGG pathway ccrd00300
Organism: Chlamydia crocodili (Prokaryotes > Bacteria > Chlamydiota > Chlamydia)
Projected from a reference pathway through KEGG orthologs, so not all of it need apply to this organism.
Class: Metabolism > Amino acid metabolism

Lysine biosynthesis, DAP aminotransferase pathway, aspartate => lysine (module M00527, partly present)
Step 1: L-Aspartate => 4-Phospho-L-aspartate. ATP + L-Aspartate <=> ADP + 4-Phospho-L-aspartate (R00480, EC 2.7.2.4). Catalysed by aspartate kinase: H9Q19_00815.
Step 2: 4-Phospho-L-aspartate => L-Aspartate 4-semialdehyde. L-Aspartate 4-semialdehyde + Orthophosphate + NADP+ <=> 4-Phospho-L-aspartate + NADPH + H+ (R02291, EC 1.2.1.11). Catalysed by aspartate-semialdehyde dehydrogenase: asd (H9Q19_00820).
Step 3: L-Aspartate 4-semialdehyde => (2S,4S)-4-Hydroxy-2,3,4,5-tetrahydrodipicolinate. L-Aspartate 4-semialdehyde + Pyruvate <=> (2S,4S)-4-Hydroxy-2,3,4,5-tetrahydrodipicolinate + H2O (R10147, EC 4.3.3.7). Catalysed by 4-hydroxy-tetrahydrodipicolinate synthase: H9Q19_00810.
Step 4: (2S,4S)-4-Hydroxy-2,3,4,5-tetrahydrodipicolinate => 2,3,4,5-Tetrahydrodipicolinate. 2,3,4,5-Tetrahydrodipicolinate + NAD+ + H2O <=> (2S,4S)-4-Hydroxy-2,3,4,5-tetrahydrodipicolinate + NADH + H+ (R04198, EC 1.17.1.8). Catalysed by 4-hydroxy-tetrahydrodipicolinate reductase: H9Q19_00825. Alternatively: 2,3,4,5-Tetrahydrodipicolinate + NADP+ + H2O <=> (2S,4S)-4-Hydroxy-2,3,4,5-tetrahydrodipicolinate + NADPH + H+ (R04199, EC 1.17.1.8). Catalysed by 4-hydroxy-tetrahydrodipicolinate reductase: H9Q19_00825.
Step 5: 2,3,4,5-Tetrahydrodipicolinate <=> LL-2,6-Diaminoheptanedioate. LL-2,6-Diaminoheptanedioate + 2-Oxoglutarate <=> 2,3,4,5-Tetrahydrodipicolinate + L-Glutamate + H2O (R07613, EC 2.6.1.83). Catalysed by LL-diaminopimelate aminotransferase: H9Q19_03715.
Step 6: LL-2,6-Diaminoheptanedioate <=> meso-2,6-Diaminoheptanedioate (R02735, EC 5.1.1.7). Catalysed by diaminopimelate epimerase: H9Q19_03600.
Step 7: meso-2,6-Diaminoheptanedioate => L-Lysine. Reaction R00451. No gene is listed for this step.

Further reactions
meso-2,6-Diaminoheptanedioate => UDP-N-acetylmuramoyl-L-alanyl-gamma-D-glutamyl-meso-2,6-diaminopimelate. ATP + UDP-N-acetylmuramoyl-L-alanyl-D-glutamate + meso-2,6-Diaminoheptanedioate <=> ADP + Orthophosphate + UDP-N-acetylmuramoyl-L-alanyl-gamma-D-glutamyl-meso-2,6-diaminopimelate (R02788, EC 6.3.2.13). Catalysed by UDP-N-acetylmuramoyl-L-alanyl-D-glutamate--2,6-diaminopimelate ligase: H9Q19_04355.
UDP-N-acetylmuramoyl-L-alanyl-gamma-D-glutamyl-meso-2,6-diaminopimelate => UDP-N-acetylmuramoyl-L-alanyl-D-glutamyl-6-carboxy-L-lysyl-D-alanyl-D-alanine. ATP + UDP-N-acetylmuramoyl-L-alanyl-gamma-D-glutamyl-meso-2,6-diaminopimelate + D-Alanyl-D-alanine <=> ADP + Orthophosphate + UDP-N-acetylmuramoyl-L-alanyl-D-glutamyl-6-carboxy-L-lysyl-D-alanyl-D-alanine (R04617, EC 6.3.2.10). Catalysed by UDP-N-acetylmuramoyl-tripeptide--D-alanyl-D-alanine ligase: H9Q19_01640.

Compounds on the reference map, across all species
Acetyl-CoA; 2-Oxoglutarate; L-Lysine; L-Aspartate; L-Homoserine; 2-Oxoadipate; L-Aspartate 4-semialdehyde; N6-(L-1,3-Dicarboxypropyl)-L-lysine; LL-2,6-Diaminoheptanedioate; meso-2,6-Diaminoheptanedioate; L-2-Aminoadipate; (R)-2-Hydroxybutane-1,2,4-tricarboxylate; 4-Phospho-L-aspartate; L-2-Amino-6-oxoheptanedioate; 2,3,4,5-Tetrahydrodipicolinate; (Z)-But-1-ene-1,2,4-tricarboxylate; L-2-Aminoadipate 6-semialdehyde; N6-Acetyl-LL-2,6-diaminoheptanedioate; N-Succinyl-LL-2,6-diaminoheptanedioate; N-Succinyl-2-L-amino-6-oxoheptanedioate; UDP-N-acetylmuramoyl-L-alanyl-gamma-D-glutamyl-meso-2,6-diaminopimelate; UDP-N-acetylmuramoyl-L-alanyl-D-glutamyl-6-carboxy-L-lysyl-D-alanyl-D-alanine; alpha-Aminoadipoyl-S-acyl enzyme; N-Acetyl-L-2-amino-6-oxopimelate; L-2-Aminoadipate adenylate; Homoisocitrate; L-Pyrrolysine; LysW-gamma-L-alpha-aminoadipate; LysW-gamma-L-alpha-aminoadipyl 6-phosphate; LysW-gamma-L-alpha-aminoadipate 6-semialdehyde; LysW-gamma-L-lysine; (2S,4S)-4-Hydroxy-2,3,4,5-tetrahydrodipicolinate; (2R,3R)-3-Methylornithine; (2R,3R)-3-Methylornithinyl-N6-lysine; (2R,3R)-3-Methylglutamyl-5-semialdehyde-N6-lysine

Related pathways
Glycolysis / Gluconeogenesis; Citrate cycle (TCA cycle); Alanine, aspartate and glutamate metabolism; Glycine, serine and threonine metabolism; Lysine degradation; Peptidoglycan biosynthesis; Pyruvate metabolism
